Nucleotide metabolism > deoxynucleotides > catabolism
Solanum tuberosum, MapMan bin assignment (PLAZA 5.0)

Identifier: 6.3.3
Parent bin: Nucleotide metabolism > deoxynucleotides
Child terms with annotated genes: Nucleotide metabolism > deoxynucleotides > catabolism > dCMP deaminase (1); Nucleotide metabolism > deoxynucleotides > catabolism > deoxyuridine triphosphatase (DUT) (3); Nucleotide metabolism > deoxynucleotides > catabolism > deoxyguanidine triphosphatase (VEN4) (2)

Nucleotide metabolism > deoxynucleotides > catabolism > dCMP deaminase (1):
LOC102583539

Nucleotide metabolism > deoxynucleotides > catabolism > deoxyuridine triphosphatase (DUT) (3):
LOC102586441, LOC102589306, LOC102604055

Nucleotide metabolism > deoxynucleotides > catabolism > deoxyguanidine triphosphatase (VEN4) (2):
PGSC0003DMG400030991, PGSC0003DMG402000497
